Organism: Tarenaya hassleriana
Source: PlantRegMap
Method: promoter scan with the factor's binding motif, no further support

Genes with the motif in their promoter (371):
LOC104798383, LOC104798386, LOC104798399, LOC104798490, LOC104798507, LOC104798663, LOC104798815, LOC104798898, LOC104798976, LOC104799022, LOC104799102, LOC104799135, LOC104799158, LOC104799170, LOC104799319, LOC104799366, LOC104799406, LOC104799414, LOC104799423, LOC104799436, LOC104799631, LOC104799643, LOC104799723, LOC104799735, LOC104799768,
LOC104799876, LOC104799972, LOC104800012, LOC104800081, LOC104800175, LOC104800214, LOC104800275, LOC104800330, LOC104800618, LOC104800634, LOC104800636, LOC104800735, LOC104800740, LOC104800842, LOC104800928, LOC104800929, LOC104800936, LOC104800983, LOC104801125, LOC104801233, LOC104801309, LOC104801329, LOC104801432, LOC104801459, LOC104801525,
LOC104801567, LOC104801576, LOC104801602, LOC104801721, LOC104801882, LOC104801933, LOC104801983, LOC104802223, LOC104802235, LOC104802238, LOC104802267, LOC104802329, LOC104802348, LOC104802539, LOC104802629, LOC104802739, LOC104802806, LOC104802807, LOC104803042, LOC104803064, LOC104803155, LOC104803206, LOC104803328, LOC104803336, LOC104803420,
LOC104803527, LOC104803540, LOC104803572, LOC104803658, LOC104803793, LOC104804018, LOC104804027, LOC104804043, LOC104804050, LOC104804288, LOC104804292, LOC104804400, LOC104804454, LOC104804456, LOC104804529, LOC104804621, LOC104804710, LOC104804875, LOC104804937, LOC104804953, LOC104804958, LOC104805049, LOC104805050, LOC104805173, LOC104805422,
LOC104805500, LOC104805502, LOC104805593, LOC104805648, LOC104805746, LOC104805766, LOC104805891, LOC104805899, LOC104806018, LOC104806063, LOC104806099, LOC104806102, LOC104806189, LOC104806206, LOC104806291, LOC104806297, LOC104806336, LOC104806387, LOC104806402, LOC104806464, LOC104806565, LOC104806697, LOC104806705, LOC104806798, LOC104806848,
LOC104806892, LOC104807023, LOC104807051, LOC104807054, LOC104807335, LOC104807336, LOC104807551, LOC104807762, LOC104807868, LOC104807994, LOC104808048, LOC104808049, LOC104808071, LOC104808227, LOC104808265, LOC104808722, LOC104808723, LOC104808740, LOC104808924, LOC104809019, LOC104809029, LOC104809158, LOC104809193, LOC104809337, LOC104809340,
LOC104809341, LOC104809402, LOC104809430, LOC104809627, LOC104810136, LOC104810283, LOC104810350, LOC104810395, LOC104810414, LOC104810453, LOC104810677, LOC104810741, LOC104810754, LOC104810980, LOC104811266, LOC104811303, LOC104811497, LOC104811521, LOC104811923, LOC104811956, LOC104811959, LOC104811988, LOC104812247, LOC104812283, LOC104812453,
LOC104812503, LOC104812582, LOC104812623, LOC104812638, LOC104812798, LOC104812869, LOC104812881, LOC104812910, LOC104812913, LOC104813182, LOC104813316, LOC104813331, LOC104813521, LOC104813553, LOC104813586, LOC104813629, LOC104813669, LOC104813755, LOC104813897, LOC104813985, LOC104814071, LOC104814195, LOC104814246, LOC104814316, LOC104814439,
LOC104814440, LOC104814708, LOC104814878, LOC104815056, LOC104815086, LOC104815449, LOC104815469, LOC104815538, LOC104815558, LOC104815602, LOC104815779, LOC104815931, LOC104815932, LOC104816015, LOC104816078, LOC104816145, LOC104816198, LOC104816212, LOC104816214, LOC104816452, LOC104816504, LOC104816666, LOC104816815, LOC104816942, LOC104817090,
LOC104817111, LOC104817115, LOC104817186, LOC104817355, LOC104817385, LOC104817403, LOC104817442, LOC104817514, LOC104817538, LOC104817568, LOC104817687, LOC104817806, LOC104817968, LOC104818047, LOC104818101, LOC104818110, LOC104818170, LOC104818184, LOC104818343, LOC104818480, LOC104818671, LOC104818820, LOC104818833, LOC104818837, LOC104818901,
LOC104818902, LOC104818955, LOC104819091, LOC104819095, LOC104819199, LOC104819238, LOC104819258, LOC104819290, LOC104819302, LOC104819394, LOC104819449, LOC104819514, LOC104819598, LOC104819671, LOC104819715, LOC104819768, LOC104819870, LOC104819922, LOC104819979, LOC104820045, LOC104820106, LOC104820158, LOC104820216, LOC104820284, LOC104820629,
LOC104820837, LOC104821009, LOC104821084, LOC104821195, LOC104821287, LOC104821344, LOC104821359, LOC104821591, LOC104821592, LOC104821593, LOC104821653, LOC104821714, LOC104821886, LOC104821982, LOC104822219, LOC104822303, LOC104822496, LOC104822610, LOC104822611, LOC104822631, LOC104822710, LOC104823012, LOC104823025, LOC104823030, LOC104823059,
LOC104823103, LOC104823168, LOC104823246, LOC104823261, LOC104823406, LOC104823451, LOC104823687, LOC104823813, LOC104823958, LOC104823980, LOC104824007, LOC104824009, LOC104824124, LOC104824317, LOC104824418, LOC104824423, LOC104824425, LOC104824505, LOC104824524, LOC104824630, LOC104824660, LOC104824681, LOC104824744, LOC104824745, LOC104824818,
LOC104824993, LOC104825003, LOC104825043, LOC104825084, LOC104825247, LOC104825426, LOC104825446, LOC104825531, LOC104825540, LOC104825576, LOC104825590, LOC104825618, LOC104825692, LOC104825725, LOC104825817, LOC104825851, LOC104825907, LOC104825916, LOC104826146, LOC104826192, LOC104826297, LOC104826320, LOC104826327, LOC104826342, LOC104826555,
LOC104826556, LOC104826641, LOC104826829, LOC104826845, LOC104826927, LOC104827047, LOC104827048, LOC104827136, LOC104827173, LOC104827396, LOC104827410, LOC104827572, LOC104827581, LOC104827601, LOC104827602, LOC104827649, LOC104827685, TRNAL-AAG, TRNAN-GUU, TRNAP-CGG, TRNAS-CGA

Regulon: LOC104823200 targets
Product: NAC domain-containing protein 78-like
